MapMan bin: Phytohormone action > salicylic acid
Species: Coffea canephora
Database: MapMan bin assignment (PLAZA 5.0)
Identifier: 11.8
Parent bin: Phytohormone action
Child terms with annotated genes: Phytohormone action > salicylic acid > biosynthesis (1); Phytohormone action > salicylic acid > perception and signal transduction (3); Phytohormone action > salicylic acid > transport (2)

Phytohormone action > salicylic acid > biosynthesis (1):
Cc04_g15460

Phytohormone action > salicylic acid > perception and signal transduction (3):
Cc05_g01250, Cc06_g11580, Cc09_g06750

Phytohormone action > salicylic acid > transport (2):
- Cc09_g09420
- Cc02_g17020
